One subsystem of 2817478.3 (emmamglass/ProbioticsAndWomensHealth), a genome-scale metabolic model of Bacillus hominis: 5 reactions and 8 genes.
The model file names no subsystems; reactions are grouped by the subsystem or pathway that their identifiers have in BiGG, VMH, KEGG or MetaCyc, so a group may be only a fragment of its pathway.
Identifiers like btb:BMB171_C4022 are KEGG genes, often of other species, which seem to stand in for this genome's matching genes.

- 4-Methylcatechol + O2 → 2-Hydroxy-5-methyl-cis,cis-muconic semialdehyde + H+ in the cytosol. 4-Methylcatechol:oxygen 2,3-oxidoreductase(decyclizing) (EC 1.13.11.2), encoded by btb:BMB171_C4022 or bww:bwei_1409.
- H2O + NAD + 2-Hydroxy-5-methyl-cis,cis-muconic semialdehyde ⇌ 2-Hydroxy-5-methyl-cis,cis-muconate + NADH + 2 H+ in the cytosol. 2-Hydroxy-5-Methyl-Cis,Cis-Muconic Semialdehyde:Nad+ 6-Oxidoreductase (EC 1.2.1.32), encoded by bca:BCE_2154.
- 2-Hydroxy-5-methyl-cis,cis-muconate ⇌ 2-Oxo-5-methyl-cis-muconate in the cytosol. 2-Hydroxy-5-Methyl-Cis,Cis-Muconate 2-Oxo-5-Methyl-Cis-Muconate Isomerase (EC 5.3.2.-), encoded by bmyc:DJ92_2465 or bcer:BCK_24210 or bal:BACI_c33540.
- 2-Oxo-5-methyl-cis-muconate + H+ → 2-Hydroxy-cis-hex-2,4-dienoate + CO2 in the cytosol. 2-Oxo-5-methyl-cis-muconate carboxy-lyase (EC 4.1.1.77), encoded by pvn:A7sIIA15_04525 or btro:FJR70_09215.
- 3-Methylcatechol + O2 → 2-Hydroxy-6-oxo-hept-2,4-dienoate + H+ in the cytosol. 3-Methylcatechol:oxygen 2,3-oxidoreductase(decyclizing) (EC 1.13.11.2), encoded by btb:BMB171_C4022 or bww:bwei_1409.

Subsystem: Xylene degradation